Organism: Parapedobacter luteus. Proteins placed by automatic annotation (unreviewed entries).

Sub-pathway: D-glyceraldehyde 3-phosphate and beta-D-fructose 6-phosphate from D-ribose 5-phosphate and D-xylulose 5-phosphate (non-oxidative stage)
Step 2 of 3: transaldolase (EC 2.2.1.2). Genes: tal (SAMN05660226_00816, A0A1T5AJ90)
  D-sedoheptulose 7-phosphate + D-glyceraldehyde 3-phosphate = D-erythrose 4-phosphate + beta-D-fructose 6-phosphate [RHEA:17053]

Sub-pathway: D-ribulose 5-phosphate from D-glucose 6-phosphate (oxidative stage)
Step 1 of 3: glucose-6-phosphate dehydrogenase (NADP(+)) (EC 1.1.1.49); glucose-6-phosphate dehydrogenase [NAD(P)(+)] (EC 1.1.1.363). Genes: zwf (SAMN05660226_00338, A0A1T4ZZ78)
  D-glucose 6-phosphate + NADP(+) = 6-phospho-D-glucono-1,5-lactone + NADPH + H(+) [RHEA:15841]
Step 2 of 3: 6-phosphogluconolactonase (EC 3.1.1.31). Genes: pgl (SAMN05660226_00339, A0A1T4ZZ77)
  6-phospho-D-glucono-1,5-lactone + H2O = 6-phospho-D-gluconate + H(+) [RHEA:12556]
Step 3 of 3: phosphogluconate dehydrogenase (NADP(+)-dependent, decarboxylating) (EC 1.1.1.44). Genes: SAMN05660226_00300 (A0A1T4ZYE7)
  6-phospho-D-gluconate + NADP(+) = D-ribulose 5-phosphate + CO2 + NADPH [RHEA:10116]

Pathway: pentose phosphate pathway (carbohydrate degradation) in Parapedobacter luteus.
